MapMan bin: Cytoskeleton organisation > microtubular network > microtubule Tubulin heterodimer formation > CCT-interacting tubulin folding cofactor (PLP3)
Species: Setaria viridis
Database: MapMan bin assignment (PLAZA 5.0)
Identifier: 20.1.2.3
Parent bin: Cytoskeleton organisation > microtubular network > microtubule Tubulin heterodimer formation

Genes assigned to this bin (1):
- LOC117867087 (thioredoxin domain-containing protein PLP3B)
